Target: Ube2a
Organism: Mus musculus (translated from human by orthology)
Identifier: Q9Z255
Protein name: Ubiquitin-conjugating enzyme E2 A

Regulation collected from pathway and interaction resources:
- Cdk2 (Cyclin-dependent kinase 2) activates Ube2a [HPRD, HPRD-phos, NetworKIN, PhosphoPoint, PhosphoSite, SIGNOR, iPTMnet, phosphoELM; PMID 11953320, 17570479]
- Cdk9 (Cyclin-dependent kinase 9) activates Ube2a [REACH, RLIMS-P, SIGNOR, Sparser; PMID 22722497, 33281625]
- Cdk1 (Cyclin-dependent kinase 1) activates Ube2a [HPRD, HPRD-phos, PhosphoPoint, PhosphoSite, SIGNOR, iPTMnet, phosphoELM; PMID 11953320]
- Gsk3b (Glycogen synthase kinase-3 beta) activates Ube2a [NetworKIN, PhosphoNetworks, Wang; PMID 17570479]
- Mdm2 (E3 ubiquitin-protein ligase Mdm2) activates Ube2a [HPRD, Wang; PMID 12640129]
- Signalling regulators without a cited paper, each activates Ube2a: Bmx, Bub1, Csnk1e, Plg, Tgfbr2 [Wang]; Cdk5, Mapk1, Mapk8 [PhosphoNetworks, Wang]
- Signalling regulators without a cited paper, each inhibits Ube2a: Hsp90aa1, Hspa1a, Hspa1b, Serpinf2 [Wang]
- Phosphorylation at Ser120 by Cdk2 [HPRD, KEA, PhosphoSite, SIGNOR, phosphoELM; PMID 11953320, 17570479]; Cdk9 [REACH, RLIMS-P, SIGNOR, Sparser; PMID 22722497, 33281625]; Cdk1 [HPRD, KEA, PhosphoSite, SIGNOR, phosphoELM; PMID 11953320]
- Binding partners, no direction known: Cdkn2b [DIP, HPRD; PMID 12640129]; Rad18 [BioGRID, HINT, HPRD, IntAct, Lit-BM-17, SPIKE; PMID 18926833, 10884424, 10908344, 15509568, 17108083, 18363965, 21967848, 22904075, 24672041, 25023518, 26170230, 26496610, 27377895, 31887036, 19549727, 15359278, 21858012, 22456510, 25582440, 20971043]; Sdcbp [HuRI, IntAct; PMID 25416956, 32296183]; Ubr3 [Lit-BM-17, SPIKE; PMID 19549727, 21816346, 25582440]; Ubr4 [HINT, Lit-BM-17, SPIKE; PMID 38182926, 19549727, 25582440]; Zmym2 [HPRD, Lit-BM-17; PMID 12776193]